MapMan bin: Coenzyme metabolism > thiamine pyrophosphate biosynthesis > hydroxymethylpyrimidine diphosphate biosynthesis
Species: Lolium perenne
Database: MapMan bin assignment (PLAZA 5.0)
Identifier: 7.2.1
Parent bin: Coenzyme metabolism > thiamine pyrophosphate biosynthesis
Child terms with annotated genes: Coenzyme metabolism > thiamine pyrophosphate biosynthesis > hydroxymethylpyrimidine diphosphate biosynthesis > hydroxymethylpyrimidine phosphate synthase (ThiC) (1); Coenzyme metabolism > thiamine pyrophosphate biosynthesis > hydroxymethylpyrimidine diphosphate biosynthesis > bifunctional hydroxymethylpyrimidine kinase and thiamine-phosphate diphosphorylase (Th1) (1); Coenzyme metabolism > thiamine pyrophosphate biosynthesis > hydroxymethylpyrimidine diphosphate biosynthesis > thiamine monophosphate phosphatase (Th2) (1)

Coenzyme metabolism > thiamine pyrophosphate biosynthesis > hydroxymethylpyrimidine diphosphate biosynthesis > hydroxymethylpyrimidine phosphate synthase (ThiC) (1):
- V3.Lp_chr4_0G8114

Coenzyme metabolism > thiamine pyrophosphate biosynthesis > hydroxymethylpyrimidine diphosphate biosynthesis > bifunctional hydroxymethylpyrimidine kinase and thiamine-phosphate diphosphorylase (Th1) (1):
- V3.Lp_chr5_0G6714

Coenzyme metabolism > thiamine pyrophosphate biosynthesis > hydroxymethylpyrimidine diphosphate biosynthesis > thiamine monophosphate phosphatase (Th2) (1):
- V3.Lp_chr7_0.1G4806
